EMBL GEMs Thermoflexus hugenholtzii JAD2: genome-scale metabolic model of Thermoflexus hugenholtzii JAD2
Built automatically with CarveMe from the RefSeq genome (Machado et al. 2018, PMID 30192979).

The model has 1238 reactions, 912 metabolites and 602 genes. Metabolites by compartment: cytosol 731, extracellular space 105, periplasm 76.
The model file names no subsystems; reactions are grouped by the subsystem or pathway that their identifiers have in BiGG, VMH, KEGG or MetaCyc, so a group may be only a fragment of its pathway.

Subsystems (reactions, genes):
- Exchange and demand reactions: 110, 0
- Cell Envelope Biosynthesis: 107, 38
- Nucleotide Salvage Pathway: 95, 51
- Cofactor and Prosthetic Group Biosynthesis: 94, 75
- Alternate Carbon Metabolism: 74, 65
- Glycerophospholipid metabolism: 72, 14
- Transport: 56, 50
- Transport, Inner Membrane: 42, 38
- Membrane Lipid Metabolism: 42, 16
- Arginine and proline metabolism: 27, 31
- Inorganic Ion Transport and Metabolism: 27, 12
- Transport, Outer Membrane Porin: 23, 0
- Tyrosine, Tryptophan, and Phenylalanine Metabolism: 23, 29
- Transport, extracellular: 22, 14
- Reactions with no subsystem: 20, 15
- Valine, leucine, and isoleucine metabolism: 19, 16
- Purine and Pyrimidine Biosynthesis: 19, 14
- Amino acids and related molecules: 15, 13
- Glycolysis / Gluconeogenesis: 14, 17
- Oxidative Phosphorylation: 13, 15
- Aromatic Compound degradation: 12, 4
- Citric Acid Cycle: 12, 14
- Cysteine Metabolism: 12, 13
- Pentose phosphate pathway: 12, 9
- Transport, Outer Membrane: 11, 0
- Histidine metabolism: 11, 11
- Threonine and Lysine Metabolism: 10, 12
- Pyruvate metabolism: 9, 6
- Glycine and Serine Metabolism: 9, 11
- Folate Metabolism: 9, 7
- Vitamins and Cofactor Biosynthesis: 8, 6
- 4 hydroxyphenylacetate catabolism: 7, 5
- Amino Acid Metabolism: 7, 6
- Lipids: 6, 4
- Methionine Metabolism: 6, 4
- Alanine and Aspartate Metabolism: 6, 8
- Sterol Biosynthesis: 6, 3
- Central Metabolism: 6, 10
- Lysine metabolism: 5, 5
- Nitrogen metabolism: 5, 4
- Pyrimidine metabolism: 5, 4
- Valine, leucine and isoleucine degradation: 5, 4
- Nucleotides and nucleic acids: 4, 3
- Lysine biosynthesis: 4, 2
- Methylglyoxal Metabolism: 4, 4
- Aromatic Compounds Degradation, B Ketoadipate pathway: 4, 2
- Energy Metabolism: 4, 4
- Fatty Acid Metabolism: 4, 0
- Anaplerotic Reactions: 4, 4
- NAD Metabolism: 4, 2
- Lipopolysaccharide Biosynthesis / Recycling: 4, 0
- Glycolysis: 3, 1
- Fatty Acid Degradation: 3, 4
- Propanoate metabolism: 3, 3
- Nucleotide Metabolism: 3, 2
- Murein Recycling: 3, 3
- Purine metabolism: 3, 3
- Folate biosynthesis: 3, 1
- Fatty acid activation: 3, 2
- Sulfur metabolism: 3, 1
- Carbohydrates and related molecules: 3, 1
- Galactose metabolism: 3, 0
- Fructose and mannose metabolism: 3, 3
- Mannan Metabolism: 3, 1
- Murein Biosynthesis: 3, 2
- PHAs Metabolism: 2, 1
- Tyrosine metabolism: 2, 1
- TCA cycle: 2, 1
- Glycerolipid metabolism: 2, 2
- Tryptophan metabolism: 2, 2
- Starch and sucrose metabolism: 2, 2
- Butanoate metabolism: 2, 1
- Membrane bioenergetics: 2, 1
- Polyprenyl Metabolism: 2, 1
- Glutamate metabolism: 2, 5
- Glyoxylate and dicarboxylate metabolism: 2, 5
- Glyoxylate Metabolism: 2, 2
- Biomass and maintenance functions: 2, 4
- Gluconeogenesis: 2, 2
- Glycogen and sucrose metabolism: 2, 1
- Glycine, serine, alanine, and threonine metabolism: 2, 2
- Benzoate degradation: 1, 1
- Urea cycle and metabolism of amino groups: 1, 0
- Riboflavin metabolism: 1, 1
- Pyruvate Met: 1, 1
- Nucleotides: 1, 1
- Coenzymes and prosthetic groups: 1, 0
- IMP Biosynthesis: 1, 1
- Glycine, serine and threonine metabolism: 1, 1
- Alternate Carbon and Nitrogen source, Amines and Polyamines Metabolism: 1, 1
- Cellulose Metabolism: 1, 0
- Other function: 1, 0
- Methane metabolism: 1, 2
- Wood Ljungadhl Pathway: 1, 1
- DGLU transport: 1, 0
- Citrate cycle (TCA cycle): 1, 1
- Channel-type facilitator: 1, 7
- Photosynthesis: 1, 1
- Inositol phosphate metabolism: 1, 2
- 1 2 Propanediol Catabolism: 1, 1
- Inositol Metabolism: 1, 1
- Nicotinate and nicotinamide metabolism: 1, 1
- Other: 1, 0
- Photorespiration/Glyoxylate Degredation: 1, 0
- CoA Biosynthesis: 1, 1
- PEP-dependent transporter: 1, 0
- Secondary transporters: 1, 0
- Cofactor Metabolism: 1, 0
- Alanine, aspartate and glutamate metabolism: 1, 1
- Oxidoreduction of electron transfer metabolites: 1, 1
- FUM transport: 1, 0
- Lipopolysaccharide biosynthesis: 1, 1
- ATP-driven transport: 1, 5
- Thiamine metabolism: 1, 1
- Aminosugar metabolism: 1, 1
- Transport, ABC system: 1, 5

Biomass reaction Biomass reaction: 0.000215957 10-Formyltetrahydrofolate + 0.497466 L-Alanine + 0.000215957 S-Adenosyl-L-methionine + 0.286451 L-Arginine + 0.233442 L-Asparagine + 0.233442 L-Aspartate + 52.4155 ATP + 0.00504062 Calcium + 0.00504062 Chloride + 0.000557809 Coenzyme A + 9.68419e-05 Co2+ + 0.129292 CTP + 0.000686609 Cu2+ + 0.0886878 L-Cysteine + 0.0253397 DATP + 0.0261638 DCTP + 0.0261638 DGTP + 0.0253397 DTTP + 0.000215957 Flavin adenine dinucleotide oxidized + 0.00650293 Fe2+ + 0.00756142 Fe3+ + 0.254849 L-Glutamine + 0.254849 L-Glutamate + 0.59329 Glycine + 0.208303 GTP + 47.0666 H2O + 0.0917461 L-Histidine + 0.281354 L-Isoleucine + 0.189029 Potassium + 0.436303 L-Leucine + 0.332324 L-Lysine + 0.148832 L-Methionine + 0.00840103 Magnesium + 0.000215957 5,10-Methylenetetrahydrofolate + 0.000669178 Mn2+ + 9.68419e-05 Menaquinol 8 + 0.00177318 Nicotinamide adenine dinucleotide + 0.000432883 Nicotinamide adenine dinucleotide phosphate + 0.179414 L-Phenylalanine + 0.214074 L-Proline + 0.000215957 Pyridoxal 5'-phosphate + 0.000215957 Riboflavin + 0.208977 L-Serine + 0.004201 Sulfate + 0.000215957 5,6,7,8-Tetrahydrofolate + 0.000215957 Thiamine diphosphate + 0.245675 L-Threonine + 0.0550478 L-Tryptophan + 0.133541 L-Tyrosine + 0.0968419 Undecaprenyl-diphospho-N-acetylmuramoyl-(N-acetylglucosamine)-L-ala-D-glu-meso-2,6-diaminopimeloyl-D-ala-D-ala + 0.139553 UTP + 0.409798 L-Valine + 0.000330231 Zinc => 52.2462 ADP + 52.2462 H+ + 52.242 Phosphate + 0.749462 Diphosphate